A KEGG organism pathway
Organism: Candidatus Paraluminiphilus aquimaris (Prokaryotes > Bacteria > other Gammaproteobacteria > Paraluminiphilus)
Derived from the reference map by orthology, which does not show that the pathway is active here.

Genes
- fliE (E0F26_03160): flagellar hook-basal body complex protein FliE [K02408]
- fliF (E0F26_03165): flagellar M-ring protein FliF [K02409]
- fliG (E0F26_03170): flagellar motor switch protein FliG [K02410]
- E0F26_03175: hypothetical protein [K02411]
- E0F26_03180: FliI/YscN family ATPase [K02412; EC 7.4.2.8]
- fliJ (E0F26_03185): flagellar export protein FliJ [K02413]
- E0F26_03195: flagellar basal body-associated FliL family protein [K02415]
- E0F26_03200: flagellar motor switch protein FliM [K02416]
- fliN (E0F26_03205): flagellar motor switch protein FliN [K02417]
- fliO (E0F26_03210): flagellar biosynthetic protein FliO [K02418]
- fliP (E0F26_03215): flagellar biosynthesis protein FliP [K02419]
- fliQ (E0F26_03220): flagellar biosynthesis protein FliQ [K02420]
- fliR (E0F26_03225): flagellar biosynthetic protein FliR [K02421]
- flhA (E0F26_03235): flagellar biosynthesis protein FlhA [K02400]
- flhB (E0F26_03230): flagellar biosynthesis protein FlhB [K02401]
- flgA (E0F26_03060): flagellar basal body P-ring formation protein FlgA [K02386]
- flgB (E0F26_03065): flagellar basal body rod protein FlgB [K02387]
- flgC (E0F26_03070): flagellar basal body rod protein FlgC [K02388]
- E0F26_03075: flagellar biosynthesis protein FlgD [K02389]
- E0F26_03080: flagellar hook protein FlgE [K02390]
- E0F26_03085: flagellar hook-basal body complex protein [K02391]
- flgG (E0F26_03090): flagellar basal-body rod protein FlgG [K02392]
- flgH (E0F26_03095): flagellar basal body L-ring protein FlgH [K02393]
- E0F26_03100: flagellar basal body P-ring protein FlgI [K02394]
- flgK (E0F26_03110): flagellar hook-associated protein FlgK [K02396]
- flgL (E0F26_03115): flagellar hook-associated protein 3 [K02397]
- E0F26_03120: flagellin [K02406]
- E0F26_03130: hypothetical protein [K02407]
- fliS (E0F26_03135): flagellar export chaperone FliS [K02422]
- E0F26_03265: flagellar motor protein PomA [K02556]
- E0F26_03260: type VI secretion system protein TssL [K02557]
- flgM (E0F26_03055): flagellar biosynthesis anti-sigma factor FlgM [K02398]
- rpoD (E0F26_03945): RNA polymerase sigma factor RpoD [K03086]
- E0F26_09235: sigma-70 family RNA polymerase sigma factor [K03086]
- E0F26_03155: sigma-54-dependent Fis family transcriptional regulator [K10941]
- E0F26_12200: RNA polymerase factor sigma-54 [K03092]
- E0F26_03250: RNA polymerase sigma factor FliA [K02405]

This pathway is Flagellar assembly - Candidatus Paraluminiphilus aquimaris.
KEGG pathway paqm02040
Class: Cellular Processes > Cell motility
